1389922.10 (emmamglass/ProbioticsAndWomensHealth): Vitamin B6 metabolism
Organism: Achromobacter mucicolens
13 reactions and 16 genes.
The model file names no subsystems; reactions are grouped by the subsystem or pathway that their identifiers have in BiGG, VMH, KEGG or MetaCyc, so a group may be only a fragment of its pathway.
Gene identifiers with a prefix, such as axy:AXYL_01844, appear to be sequence matches in KEGG and can belong to other species.

- 4-(Phosphonooxy)-threonine + NAD <=> 2-Amino-3-oxo-4-phosphonooxybutyrate + NADH + H+ in the cytosol. NAD-dependent threonine 4-phosphate dehydrogenase (EC 1.1.1.262), encoded by axy:AXYL_01844 or rhj:HZY79_12550 or bpdz:BBN53_07405.
- H+ + 2-Amino-3-oxo-4-phosphonooxybutyrate => 3-Amino-2-oxopropyl phosphate + CO2 in the cytosol. rxn05116, encoded by axy:AXYL_01844 or rhj:HZY79_12550 or bpdz:BBN53_07405.
- 3-Amino-2-oxopropyl phosphate + 1-deoxy-D-xylulose5-phosphate => 2 H2O + Phosphate + H+ + Pyridoxine phosphate in the cytosol. pyridoxine 5'-phosphate synthase (EC 2.6.99.2), encoded by tav:G4V39_10210 or adt:APT56_21190 or ctt:CtCNB1_0984.
- Pyridoxine phosphate + O2 => Pyridoxal phosphate + H2O2 in the cytosol. 1.4.3.5 (Plastidal), encoded by mass:CR152_11255 or axy:AXYL_00926.
- ATP + Pyridoxal <=> ADP + Pyridoxal phosphate + H+ in the cytosol. Rxnbwi-11.D (EC 2.7.1.35), encoded by achb:DVB37_19320 or rsk:RSKD131_0231.
- ATP + Pyridoxol <=> ADP + H+ + Pyridoxine phosphate in the cytosol. 2.7.1.35 (Plastidal) (EC 2.7.1.-), encoded by achb:DVB37_19320 or rsk:RSKD131_0231.
- Pyridoxol + O2 => Pyridoxal + H2O2 in the cytosol. Pyridoxine:oxygen oxidoreductase (deaminating) (EC 1.1.3.12, 1.4.3.5), encoded by mass:CR152_11255 or axy:AXYL_00926.
- NADP + Pyridoxol <=> NADPH + H+ + Pyridoxal in the cytosol. PYRIDOXINE-4-DEHYDROGENASE-RXN (EC 1.1.1.65), encoded by bur:Bcep18194_B1236 or psin:CAK95_16565.
- PM + H2O + O2 => NH3 + H2O2 + Pyridoxal in the cytosol. Pyridoxamine:oxygen oxidoreductase (deaminating) (EC 1.4.3.5), encoded by mass:CR152_11255 or axy:AXYL_00926.
- H2O + 4-(Phosphonooxy)-threonine => 4-Hydroxy-L-threonine + Phosphate in the cytosol. O-Phospho-4-hydroxy-L-threonine phospho-lyase (adding water) (EC 4.2.3.1), encoded by cft:CFF04554_1068 or axy:AXYL_01902 or asw:CVS48_28245.
- ATP + PM <=> ADP + H+ + Pyridoxamine phosphate in the cytosol. 2.7.1.35 (Plastidal), encoded by achb:DVB37_19320 or rsk:RSKD131_0231.
- Pyridoxamine phosphate + H2O + O2 => NH3 + Pyridoxal phosphate + H2O2 in the cytosol. 1.4.3.5 (Plastidal), encoded by mass:CR152_11255 or axy:AXYL_00926.
- 4-(Phosphonooxy)-threonine + 2-Oxoglutarate <=> 2-Oxo-3-hydroxy-4-phosphobutanoate + L-Glutamate in the cytosol. O-Phospho-4-hydroxy-L-threonine:2-oxoglutarate aminotransferase (EC 2.6.1.52), encoded by ais:BUW96_17820.